Organism: Selaginella moellendorffii
Source: MapMan bin assignment (PLAZA 5.0)

Genes assigned to this bin (1):
- SMO339G0064

MapMan bin: RNA processing > pre-mRNA splicing > spliceosome-associated non-snRNP MOS4-associated complex (MAC) > core components > component MOS4
Identifier: 16.2.5.1.1
Parent bin: RNA processing > pre-mRNA splicing > spliceosome-associated non-snRNP MOS4-associated complex (MAC) > core components
